# Protein translocation > nucleus > nucleocytoplasmic transport > cargo receptor activities > import karyopherin (IMB1)

Organism: Fragaria vesca
Source: MapMan bin assignment (PLAZA 5.0)

Genes assigned to this bin (4):
- FvH4_6g10890
- FvH4_6g10970
- FvH4_5g11510
- FvH4_7g32050

Identifier: 23.5.1.2.2
Parent bin: Protein translocation > nucleus > nucleocytoplasmic transport > cargo receptor activities
